MapMan bin: Lipid metabolism > lipid droplet-associated activities > lipid droplet biogenesis factor (SEIPIN)
Species: Zoysia japonica ssp. nagirizaki
Database: MapMan bin assignment (PLAZA 5.0)
Identifier: 5.9.1
Parent bin: Lipid metabolism > lipid droplet-associated activities

Genes assigned to this bin (1):
- Zjn_sc00067.1.g00870.1.sm.mk
